Ubiquinone and other terpenoid-quinone biosynthesis in unclassified Odoribacteraceae (metagenomic species pangenome msp_1870)
Subsystem of Gut microbiome atlas model msp_1870, a genome-scale metabolic model of unclassified Odoribacteraceae (metagenomic species pangenome msp_1870). It holds 8 reactions.
The model file names no subsystems; reactions are grouped by the subsystem or pathway that their identifiers have in BiGG, VMH, KEGG or MetaCyc, so a group may be only a fragment of its pathway.

- 2-Oxoglutarate + L-Tyrosine <=> L-Glutamate + p-hydroxyphenylpyruvate in the cytosol. L-Tyrosine:2-oxoglutarate aminotransferase (EC 2.6.1.1, 2.6.1.1, 2.6.1.9, 2.6.1.5, 2.6.1.57, 2.6.1.9), no gene assigned.
- Chorismate <=> Isochorismate in the cytosol. Chorismate hydroxymutase (EC 5.4.4.2, 5.4.99.6), no gene assigned.
- SHCHC => H2O + Succinylbenzoate in the cytosol. O-succinylbenzoate-CoA synthase (EC 4.2.1.-, 4.2.1.113), no gene assigned.
- S-Adenosyl-L-methionine + 2-Octaprenyl-6-methoxy-1,4-benzoquinone => S-Adenosyl-homocysteine + H+ + 2-Octaprenyl-3-methyl-6-methoxy-1,4-benzoquinone in the cytosol. rxn03397 (EC 2.1.1.-), no gene assigned.
- 1-4-Dihydroxy-2-naphthoate + Phytyl diphosphate => CO2 + PPi + H+ + Demethylphylloquinone in the cytosol. rxn04673 (EC 2.5.1.-), no gene assigned.
- S-Adenosyl-L-methionine + Demethylphylloquinone => S-Adenosyl-homocysteine + H+ + Vitamin K1 in the cytosol. rxn04674 (EC 2.1.1.-), no gene assigned.
- H+ + Succinylbenzoyl-CoA => H2O + 1,4-Dihydroxy-2-naphthoyl-CoA in the cytosol. rxn05024 (EC 4.1.3.36), no gene assigned.
- S-Adenosyl-L-methionine + H+ + 2dmmq7 => S-Adenosyl-homocysteine + mql7 in the cytosol. s-adenosylmethione:2-demethylmenaquinol methyltransferase (EC 2.1.1.-), no gene assigned.